AGORA2 Bacillus firmus DS1: Beta-alanine metabolism
Organism: Bacillus firmus DS1
4 reactions and 9 genes.

reaction | equation | compartment | EC | gene rule | PMID
Aminobutyraldehyde Dehydrogenase | 4-Aminobutanal + H2O + NAD+ → 4-Aminobutanoate + 2 H+ + NADH | cytosol | 1.2.1.-, 1.2.1.19, 1.2.1.3 | (g.209412.CDS.897 or g.209412.CDS.2131 or g.209412.CDS.3628 or g.209412.CDS.2291 or g.209412.CDS.2941) or g.209412.CDS.1316 | -
4-Aminobutyraldehyde:nad[c]+ oxidoreductase | 4-Aminobutanal + H2O + NADP+ ⇌ 4-Aminobutanoate + 2 H+ + NADPH | cytosol | 1.2.1.3 | g.209412.CDS.3628 or g.209412.CDS.2131 or g.209412.CDS.897 or g.209412.CDS.2941 or g.209412.CDS.2291 | -
Aspartate 1-Decarboxylase | L-aspartate + H+ → beta-alanine + CO2 | cytosol | 4.1.1.11, 4.1.1.15 | g.209412.CDS.2764 or (g.209412.CDS.4845 or g.209412.CDS.1467) | -
Beta-Aminopropion Aldehyde:NAD+ Oxidoreductase | beta-Aminopropion aldehyde + H2O + NAD+ → beta-alanine + 2 H+ + NADH | cytosol | - | g.209412.CDS.2131 or g.209412.CDS.897 or g.209412.CDS.3628 or g.209412.CDS.2291 or g.209412.CDS.2941 | -